Organism: Rattus norvegicus (translated from human by orthology)

Regulation collected from pathway and interaction resources:
1. A0A8I5ZW83 induces transcription of [this gene product] [ExTRI, NTNU.Curated; PMID 16959947, 17135299]
2. A0A0G2JSI8 regulates transcription of [this gene product] [HTRIdb; PMID 20610535]
3. E2f4 regulates transcription of [this gene product] [HTRIdb; PMID 17531812]
4. Foxp3 regulates transcription of [this gene product] [HTRIdb; PMID 20554955]

Target: Slc5a6
Identifier: O70247
Protein name: Sodium-dependent multivitamin transporter